Organism: Haloferax massiliensis. Proteins placed by automatic annotation (unreviewed entries).

Sub-pathway: UDP-alpha-D-glucuronate from UDP-alpha-D-glucose
Step 1 of 1: UDP-glucose 6-dehydrogenase (EC 1.1.1.22). Genes: tuaD (BN996_01443, A0A0D6JPX6)
  UDP-alpha-D-glucose + 2 NAD(+) + H2O = UDP-alpha-D-glucuronate + 2 NADH + 3 H(+) [RHEA:23596]

Pathway: UDP-alpha-D-glucuronate biosynthesis (nucleotide-sugar biosynthesis) in Haloferax massiliensis.
